Glycolysis/gluconeogenesis in Prevotella bergensis DSM 17361
Subsystem of AGORA2 Prevotella bergensis DSM 17361, a genome-scale metabolic model of Prevotella bergensis DSM 17361, version 2.01. It holds 23 reactions and 18 genes.
Reactions are grouped by the subsystem they have in other AGORA2 strains.

- H2O + Salicin 6-phosphate → 2-(Hydroxymethyl)phenol + D-Glucose 6-phosphate in the cytoplasm. 6-phospho-beta-glucosidase (EC 3.2.1.86), no gene assigned. MetaNetX MNXR68225.
- D-Glucose 6-phosphate ⇌ beta-D-glucose 6-phosphate in the cytoplasm. alpha-D-Glucose 6-phosphate ketol-isomerase (EC 5.3.1.9), encoded by HMPREF0645_RS04535. MetaNetX MNXR69084.
- beta-D-glucose 6-phosphate ⇌ D-Fructose 6-phosphate in the cytoplasm. beta-D-Glucose 6-phosphate ketol-isomerase (EC 5.3.1.9), encoded by HMPREF0645_RS04535. MetaNetX MNXR82946.
- ATP + D-Fructose 6-phosphate → ADP + D-Fructose 1,6-bisphosphate + H+ in the cytoplasm. Phosphofructokinase (EC 2.7.1.11), encoded by HMPREF0645_RS01360. MetaNetX MNXR102507.
- D-Fructose 1,6-bisphosphate ⇌ Dihydroxyacetone phosphate + Glyceraldehyde 3-phosphate in the cytoplasm. Fructose-Bisphosphate Aldolase (EC 4.1.2.13), encoded by HMPREF0645_RS07450. Rhea 14732; KEGG R01068; MetaNetX MNXR99459.
- Dihydroxyacetone phosphate ⇌ Glyceraldehyde 3-phosphate in the cytoplasm. Triose-Phosphate Isomerase (EC 5.3.1.1), no gene assigned. KEGG R01015; MetaNetX MNXR104918.
- Glyceraldehyde 3-phosphate + NAD+ + phosphate ⇌ 3-Phospho-D-glyceroyl phosphate + H+ + NADH in the cytoplasm. Glyceraldehyde-3-Phosphate Dehydrogenase (EC 1.2.1.12, 1.2.1.59), encoded by HMPREF0645_RS12055. Rhea 10303; KEGG R01061; MetaNetX MNXR100040.
- 3-Phospho-D-glycerate + ATP ⇌ 3-Phospho-D-glyceroyl phosphate + ADP in the cytoplasm. Phosphoglycerate Kinase (EC 2.7.2.3), encoded by HMPREF0645_RS06455. Rhea 14804; KEGG R01512; MetaNetX MNXR102538.
- D-Fructose 1,6-bisphosphate + H2O → D-Fructose 6-phosphate + phosphate in the cytoplasm. Fructose-Bisphosphatase (EC 3.1.3.11), encoded by HMPREF0645_RS01165. MetaNetX MNXR99465.
- D-Glucose 6-phosphate ⇌ D-Fructose 6-phosphate in the cytoplasm. Glucose-6-Phosphate Isomerase (EC 5.3.1.9), encoded by HMPREF0645_RS04535. MetaNetX MNXR102535.
- beta D-Glucose 1-phosphate ⇌ beta-D-glucose 6-phosphate in the cytoplasm. phosphoglucomutase (EC 5.4.2.2), encoded by HMPREF0645_RS04530. MetaNetX MNXR6562.
- D-Glucose 1-phosphate ⇌ D-Glucose 6-phosphate in the cytoplasm. Phosphoglucomutase (EC 5.4.2.2, 5.4.2.5, 5.4.2.8), encoded by HMPREF0645_RS05825. KEGG R08639; MetaNetX MNXR102548.
- Acetate + ATP + CoA → Acetyl-CoA + AMP + Diphosphate in the cytoplasm. Acetyl Coenzyme A Synthetase (EC 6.2.1.1), no gene assigned. Rhea 23179; KEGG R00235; MetaNetX MNXR95413.
- D-Glycerate 2-phosphate ⇌ H2O + Phosphoenolpyruvate in the cytoplasm. Enolase (EC 4.2.1.11), encoded by HMPREF0645_RS07270. Rhea 10167; KEGG R00658; MetaNetX MNXR97932.
- ADP + H+ + Phosphoenolpyruvate → ATP + Pyruvate in the cytoplasm. Pyruvate Kinase (EC 2.7.1.40), encoded by HMPREF0645_RS12275. Rhea 18160; KEGG R00200; MetaNetX MNXR103371.
- ATP + phosphate + Pyruvate → AMP + H+ + Phosphoenolpyruvate + Diphosphate in the cytoplasm. Pyruvate,phosphate dikinase. (EC 2.7.9.1), encoded by HMPREF0645_RS00795. MetaNetX MNXR4389.
- ATP + H2O + Pyruvate → AMP + 2 H+ + Phosphoenolpyruvate + phosphate in the cytoplasm. phosphoenolpyruvate synthase (EC 2.7.9.2), encoded by HMPREF0645_RS11640. MetaNetX MNXR4414.
- beta D-glucose ⇌ D-glucose in the cytoplasm. aldose 1-epimerase (glucose), reversible (EC 5.1.3.3), encoded by HMPREF0645_RS00935 or HMPREF0645_RS11670. MetaNetX MNXR93728.
- ATP + D-glucose → ADP + D-Glucose 6-phosphate + H+ in the cytoplasm. Hexokinase (D-Glucose:ATP) (EC 2.7.1.1, 2.7.1.2), encoded by HMPREF0645_RS03565 or HMPREF0645_RS02130. Rhea 17828; KEGG R00299; MetaNetX MNXR100612.
- ATP + beta D-glucose → ADP + beta-D-glucose 6-phosphate + H+ in the cytoplasm. ATPD-glucose 6-phosphotransferase (EC 2.7.1.1), encoded by HMPREF0645_RS03565 or HMPREF0645_RS02130. MetaNetX MNXR5673.
- dihydrolipoamide + NAD+ → H+ + lipoamide + NADH in the cytoplasm. pyruvate dehydrogenase (dihydrolipoamide dehydrogenase) (EC 1.8.1.4), encoded by HMPREF0645_RS01040. MetaNetX MNXR55548.
- ATP + D-Tagatose 6-phosphate → ADP + H+ + D-Tagatose 1,6-biphosphate in the cytoplasm. Phosphofructokinase (EC 2.7.1.11), encoded by HMPREF0645_RS01360. MetaNetX MNXR4173.
- D-Glycerate 2-phosphate ⇌ 3-Phospho-D-glycerate in the cytoplasm. Phosphoglycerate Mutase (EC 5.4.2.1, 5.4.2.11, 5.4.2.12), encoded by HMPREF0645_RS08550. Rhea 15904; KEGG R01518; MetaNetX MNXR102547.

Genes: HMPREF0645_RS07270, HMPREF0645_RS07450, HMPREF0645_RS01165, HMPREF0645_RS04535, HMPREF0645_RS00935, HMPREF0645_RS11670, HMPREF0645_RS12055, HMPREF0645_RS03565, HMPREF0645_RS02130, HMPREF0645_RS01040, HMPREF0645_RS01360, HMPREF0645_RS06455, HMPREF0645_RS08550, HMPREF0645_RS05825, HMPREF0645_RS04530, HMPREF0645_RS00795, HMPREF0645_RS11640, HMPREF0645_RS12275